Regulon: evm_27.TU.AmTr_v1.0_scaffold00185.21 targets (part 10 of 14)
Species: Amborella trichopoda
Database: PlantRegMap
Method: promoter scan with the factor's binding motif, no further support

Genes with the motif in their promoter, continued:
evm_27.TU.AmTr_v1.0_scaffold00103.44 evm_27.TU.AmTr_v1.0_scaffold00018.158 evm_27.TU.AmTr_v1.0_scaffold00091.25 evm_27.TU.AmTr_v1.0_scaffold00003.14 evm_27.TU.AmTr_v1.0_scaffold00059.252 evm_27.TU.AmTr_v1.0_scaffold00012.124 evm_27.TU.AmTr_v1.0_scaffold00012.319 evm_27.TU.AmTr_v1.0_scaffold02104.1 evm_27.TU.AmTr_v1.0_scaffold00066.251 evm_27.TU.AmTr_v1.0_scaffold00004.190 evm_27.TU.AmTr_v1.0_scaffold00135.55 evm_27.TU.AmTr_v1.0_scaffold00129.102 evm_27.TU.AmTr_v1.0_scaffold00002.290 evm_27.TU.AmTr_v1.0_scaffold00060.52 evm_27.TU.AmTr_v1.0_scaffold00038.179 evm_27.TU.AmTr_v1.0_scaffold00100.20 evm_27.TU.AmTr_v1.0_scaffold00022.66 evm_27.TU.AmTr_v1.0_scaffold00059.237 evm_27.TU.AmTr_v1.0_scaffold00059.105 evm_27.TU.AmTr_v1.0_scaffold00029.190 evm_27.TU.AmTr_v1.0_scaffold00049.107 evm_27.TU.AmTr_v1.0_scaffold00134.15 evm_27.TU.AmTr_v1.0_scaffold00045.5 evm_27.TU.AmTr_v1.0_scaffold00142.61 evm_27.TU.AmTr_v1.0_scaffold00011.84
evm_27.TU.AmTr_v1.0_scaffold00044.126 evm_27.TU.AmTr_v1.0_scaffold00064.7 evm_27.TU.AmTr_v1.0_scaffold00087.20 evm_27.TU.AmTr_v1.0_scaffold00021.54 evm_27.TU.AmTr_v1.0_scaffold00052.28 evm_27.TU.AmTr_v1.0_scaffold00028.17 evm_27.TU.AmTr_v1.0_scaffold00057.23 evm_27.TU.AmTr_v1.0_scaffold00197.10 evm_27.TU.AmTr_v1.0_scaffold00042.17 evm_27.TU.AmTr_v1.0_scaffold00038.223 evm_27.TU.AmTr_v1.0_scaffold00033.128 evm_27.TU.AmTr_v1.0_scaffold00082.7 evm_27.TU.AmTr_v1.0_scaffold00009.351 evm_27.TU.AmTr_v1.0_scaffold00009.179 evm_27.TU.AmTr_v1.0_scaffold01218.1 evm_27.TU.AmTr_v1.0_scaffold00103.113 evm_27.TU.AmTr_v1.0_scaffold00011.13 evm_27.TU.AmTr_v1.0_scaffold00016.310 evm_27.TU.AmTr_v1.0_scaffold00002.43 evm_27.TU.AmTr_v1.0_scaffold00157.12 evm_27.TU.AmTr_v1.0_scaffold00090.26 evm_27.TU.AmTr_v1.0_scaffold00091.10 evm_27.TU.AmTr_v1.0_scaffold00086.107 evm_27.TU.AmTr_v1.0_scaffold00019.50 evm_27.TU.AmTr_v1.0_scaffold00152.14
evm_27.TU.AmTr_v1.0_scaffold03415.1 evm_27.TU.AmTr_v1.0_scaffold00022.209 evm_27.TU.AmTr_v1.0_scaffold00053.103 evm_27.TU.AmTr_v1.0_scaffold00124.20 evm_27.TU.AmTr_v1.0_scaffold00100.10 evm_27.TU.AmTr_v1.0_scaffold00066.46 evm_27.TU.AmTr_v1.0_scaffold00119.82 evm_27.TU.AmTr_v1.0_scaffold00007.175 evm_27.TU.AmTr_v1.0_scaffold00013.221 evm_27.TU.AmTr_v1.0_scaffold00534.1 evm_27.TU.AmTr_v1.0_scaffold00131.65 evm_27.TU.AmTr_v1.0_scaffold00119.78 evm_27.TU.AmTr_v1.0_scaffold00033.78 evm_27.TU.AmTr_v1.0_scaffold00024.34 evm_27.TU.AmTr_v1.0_scaffold00021.63 evm_27.TU.AmTr_v1.0_scaffold00075.14 evm_27.TU.AmTr_v1.0_scaffold00059.260 evm_27.TU.AmTr_v1.0_scaffold00019.66 evm_27.TU.AmTr_v1.0_scaffold00025.251 evm_27.TU.AmTr_v1.0_scaffold04315.1 evm_27.TU.AmTr_v1.0_scaffold00073.58 evm_27.TU.AmTr_v1.0_scaffold00039.91 evm_27.TU.AmTr_v1.0_scaffold00048.100 evm_27.TU.AmTr_v1.0_scaffold00148.49 evm_27.TU.AmTr_v1.0_scaffold00059.208
evm_27.TU.AmTr_v1.0_scaffold00015.43 evm_27.TU.AmTr_v1.0_scaffold00064.37 evm_27.TU.AmTr_v1.0_scaffold00049.270 evm_27.TU.AmTr_v1.0_scaffold00066.172 evm_27.TU.AmTr_v1.0_scaffold00102.24 evm_27.TU.AmTr_v1.0_scaffold00022.92 evm_27.TU.AmTr_v1.0_scaffold00025.402 evm_27.TU.AmTr_v1.0_scaffold00186.1 evm_27.TU.AmTr_v1.0_scaffold00004.201 evm_27.TU.AmTr_v1.0_scaffold00023.236 evm_27.TU.AmTr_v1.0_scaffold00013.162 evm_27.TU.AmTr_v1.0_scaffold00035.61 evm_27.TU.AmTr_v1.0_scaffold00015.30 evm_27.TU.AmTr_v1.0_scaffold02716.1 evm_27.TU.AmTr_v1.0_scaffold00162.38 evm_27.TU.AmTr_v1.0_scaffold00007.179 evm_27.TU.AmTr_v1.0_scaffold00029.441 evm_27.TU.AmTr_v1.0_scaffold00041.119 evm_27.TU.AmTr_v1.0_scaffold00002.368 evm_27.TU.AmTr_v1.0_scaffold00012.81 evm_27.TU.AmTr_v1.0_scaffold00056.57 evm_27.TU.AmTr_v1.0_scaffold00065.99 evm_27.TU.AmTr_v1.0_scaffold00058.151 evm_27.TU.AmTr_v1.0_scaffold00056.143 evm_27.TU.AmTr_v1.0_scaffold00001.101
evm_27.TU.AmTr_v1.0_scaffold00151.33 evm_27.TU.AmTr_v1.0_scaffold00061.49 evm_27.TU.AmTr_v1.0_scaffold00059.154 evm_27.TU.AmTr_v1.0_scaffold00045.71 evm_27.TU.AmTr_v1.0_scaffold00023.232 evm_27.TU.AmTr_v1.0_scaffold00099.162 evm_27.TU.AmTr_v1.0_scaffold00013.277 evm_27.TU.AmTr_v1.0_scaffold00032.253 evm_27.TU.AmTr_v1.0_scaffold00007.394 evm_27.TU.AmTr_v1.0_scaffold00081.65 evm_27.TU.AmTr_v1.0_scaffold00037.101 evm_27.TU.AmTr_v1.0_scaffold00014.97 evm_27.TU.AmTr_v1.0_scaffold00004.20 evm_27.TU.AmTr_v1.0_scaffold00194.24 evm_27.TU.AmTr_v1.0_scaffold00031.24 evm_27.TU.AmTr_v1.0_scaffold00010.448 evm_27.TU.AmTr_v1.0_scaffold00021.276 evm_27.TU.AmTr_v1.0_scaffold00028.13 evm_27.TU.AmTr_v1.0_scaffold00036.21 evm_27.TU.AmTr_v1.0_scaffold00009.284 evm_27.TU.AmTr_v1.0_scaffold00066.175 evm_27.TU.AmTr_v1.0_scaffold00016.336 evm_27.TU.AmTr_v1.0_scaffold00045.50 evm_27.TU.AmTr_v1.0_scaffold00120.40 evm_27.TU.AmTr_v1.0_scaffold00059.106
evm_27.TU.AmTr_v1.0_scaffold00030.210 evm_27.TU.AmTr_v1.0_scaffold00111.117 evm_27.TU.AmTr_v1.0_scaffold00049.247 evm_27.TU.AmTr_v1.0_scaffold00061.202 evm_27.TU.AmTr_v1.0_scaffold00111.104 evm_27.TU.AmTr_v1.0_scaffold00012.55 evm_27.TU.AmTr_v1.0_scaffold00018.32 evm_27.TU.AmTr_v1.0_scaffold00028.45 evm_27.TU.AmTr_v1.0_scaffold00004.5 evm_27.TU.AmTr_v1.0_scaffold00002.11 evm_27.TU.AmTr_v1.0_scaffold00077.76 evm_27.TU.AmTr_v1.0_scaffold00002.636 evm_27.TU.AmTr_v1.0_scaffold00011.39 evm_27.TU.AmTr_v1.0_scaffold00031.69 evm_27.TU.AmTr_v1.0_scaffold00061.6 evm_27.TU.AmTr_v1.0_scaffold00174.12 evm_27.TU.AmTr_v1.0_scaffold00010.322 evm_27.TU.AmTr_v1.0_scaffold00004.271 evm_27.TU.AmTr_v1.0_scaffold00009.270 evm_27.TU.AmTr_v1.0_scaffold00095.89 evm_27.TU.AmTr_v1.0_scaffold00010.259 evm_27.TU.AmTr_v1.0_scaffold00008.203 evm_27.TU.AmTr_v1.0_scaffold00065.140 evm_27.TU.AmTr_v1.0_scaffold00039.152 evm_27.TU.AmTr_v1.0_scaffold00005.135
evm_27.TU.AmTr_v1.0_scaffold00062.60 evm_27.TU.AmTr_v1.0_scaffold00061.46 evm_27.TU.AmTr_v1.0_scaffold00029.244 evm_27.TU.AmTr_v1.0_scaffold00025.145 evm_27.TU.AmTr_v1.0_scaffold00048.14 evm_27.TU.AmTr_v1.0_scaffold00125.4 evm_27.TU.AmTr_v1.0_scaffold00076.1 evm_27.TU.AmTr_v1.0_scaffold00033.250 evm_27.TU.AmTr_v1.0_scaffold00148.70 evm_27.TU.AmTr_v1.0_scaffold00022.201 evm_27.TU.AmTr_v1.0_scaffold00067.162 evm_27.TU.AmTr_v1.0_scaffold00038.41 evm_27.TU.AmTr_v1.0_scaffold00096.106 evm_27.TU.AmTr_v1.0_scaffold00046.56 evm_27.TU.AmTr_v1.0_scaffold00009.267 evm_27.TU.AmTr_v1.0_scaffold00059.183 evm_27.TU.AmTr_v1.0_scaffold00022.217 evm_27.TU.AmTr_v1.0_scaffold00075.41 evm_27.TU.AmTr_v1.0_scaffold00111.112 evm_27.TU.AmTr_v1.0_scaffold00076.44 evm_27.TU.AmTr_v1.0_scaffold00059.127 evm_27.TU.AmTr_v1.0_scaffold00200.14 evm_27.TU.AmTr_v1.0_scaffold00059.75 evm_27.TU.AmTr_v1.0_scaffold00159.24 evm_27.TU.AmTr_v1.0_scaffold00010.367
evm_27.TU.AmTr_v1.0_scaffold00044.194 evm_27.TU.AmTr_v1.0_scaffold00194.6 evm_27.TU.AmTr_v1.0_scaffold00002.178 evm_27.TU.AmTr_v1.0_scaffold00005.133 evm_27.TU.AmTr_v1.0_scaffold00001.518 evm_27.TU.AmTr_v1.0_scaffold00142.27 evm_27.TU.AmTr_v1.0_scaffold00023.78 evm_27.TU.AmTr_v1.0_scaffold00078.82 evm_27.TU.AmTr_v1.0_scaffold00100.23 evm_27.TU.AmTr_v1.0_scaffold00032.179 evm_27.TU.AmTr_v1.0_scaffold00024.19 evm_27.TU.AmTr_v1.0_scaffold00040.17 evm_27.TU.AmTr_v1.0_scaffold00017.233 evm_27.TU.AmTr_v1.0_scaffold00001.166 evm_27.TU.AmTr_v1.0_scaffold00074.126 evm_27.TU.AmTr_v1.0_scaffold00014.92 evm_27.TU.AmTr_v1.0_scaffold00062.238 evm_27.TU.AmTr_v1.0_scaffold00148.12 evm_27.TU.AmTr_v1.0_scaffold00011.14 evm_27.TU.AmTr_v1.0_scaffold00072.11 evm_27.TU.AmTr_v1.0_scaffold00017.87 evm_27.TU.AmTr_v1.0_scaffold00022.329 evm_27.TU.AmTr_v1.0_scaffold00077.46 evm_27.TU.AmTr_v1.0_scaffold00010.325 evm_27.TU.AmTr_v1.0_scaffold00067.219
evm_27.TU.AmTr_v1.0_scaffold00069.193 evm_27.TU.AmTr_v1.0_scaffold00047.15 evm_27.TU.AmTr_v1.0_scaffold00019.292 evm_27.TU.AmTr_v1.0_scaffold00151.12 evm_27.TU.AmTr_v1.0_scaffold00025.95 evm_27.TU.AmTr_v1.0_scaffold00059.39 evm_27.TU.AmTr_v1.0_scaffold00080.46 evm_27.TU.AmTr_v1.0_scaffold00040.92 evm_27.TU.AmTr_v1.0_scaffold00174.16 evm_27.TU.AmTr_v1.0_scaffold00038.76 evm_27.TU.AmTr_v1.0_scaffold00239.2 evm_27.TU.AmTr_v1.0_scaffold00013.166 evm_27.TU.AmTr_v1.0_scaffold00156.42 evm_27.TU.AmTr_v1.0_scaffold00165.48 evm_27.TU.AmTr_v1.0_scaffold00009.417 evm_27.TU.AmTr_v1.0_scaffold00016.208 evm_27.TU.AmTr_v1.0_scaffold00012.82 evm_27.TU.AmTr_v1.0_scaffold00018.177 evm_27.TU.AmTr_v1.0_scaffold00029.416 evm_27.TU.AmTr_v1.0_scaffold00027.152 evm_27.TU.AmTr_v1.0_scaffold00038.27 evm_27.TU.AmTr_v1.0_scaffold00008.62 evm_27.TU.AmTr_v1.0_scaffold00032.123 evm_27.TU.AmTr_v1.0_scaffold00001.467 evm_27.TU.AmTr_v1.0_scaffold00002.55
evm_27.TU.AmTr_v1.0_scaffold00003.195 evm_27.TU.AmTr_v1.0_scaffold00038.88 evm_27.TU.AmTr_v1.0_scaffold00029.389 evm_27.TU.AmTr_v1.0_scaffold00129.61 evm_27.TU.AmTr_v1.0_scaffold00031.8 evm_27.TU.AmTr_v1.0_scaffold00197.22 evm_27.TU.AmTr_v1.0_scaffold00065.185 evm_27.TU.AmTr_v1.0_scaffold00032.257 evm_27.TU.AmTr_v1.0_scaffold00002.517 evm_27.TU.AmTr_v1.0_scaffold00066.50 evm_27.TU.AmTr_v1.0_scaffold00029.331 evm_27.TU.AmTr_v1.0_scaffold00161.12 evm_27.TU.AmTr_v1.0_scaffold00034.121 evm_27.TU.AmTr_v1.0_scaffold00018.160 evm_27.TU.AmTr_v1.0_scaffold00085.41 evm_27.TU.AmTr_v1.0_scaffold00001.175 evm_27.TU.AmTr_v1.0_scaffold00002.297 evm_27.TU.AmTr_v1.0_scaffold00131.12 evm_27.TU.AmTr_v1.0_scaffold00001.440 evm_27.TU.AmTr_v1.0_scaffold00048.166 evm_27.TU.AmTr_v1.0_scaffold00045.300 evm_27.TU.AmTr_v1.0_scaffold00012.141 evm_27.TU.AmTr_v1.0_scaffold00118.5 evm_27.TU.AmTr_v1.0_scaffold00077.40 evm_27.TU.AmTr_v1.0_scaffold00013.86
evm_27.TU.AmTr_v1.0_scaffold00036.166 evm_27.TU.AmTr_v1.0_scaffold00076.52 evm_27.TU.AmTr_v1.0_scaffold00014.151 evm_27.TU.AmTr_v1.0_scaffold03191.1 evm_27.TU.AmTr_v1.0_scaffold00061.80 evm_27.TU.AmTr_v1.0_scaffold00061.282 evm_27.TU.AmTr_v1.0_scaffold00002.397 evm_27.TU.AmTr_v1.0_scaffold00024.84 evm_27.TU.AmTr_v1.0_scaffold00025.391 evm_27.TU.AmTr_v1.0_scaffold00013.226 evm_27.TU.AmTr_v1.0_scaffold00002.569 evm_27.TU.AmTr_v1.0_scaffold00080.11 evm_27.TU.AmTr_v1.0_scaffold00099.15 evm_27.TU.AmTr_v1.0_scaffold00055.173 evm_27.TU.AmTr_v1.0_scaffold00012.170 evm_27.TU.AmTr_v1.0_scaffold00024.168 evm_27.TU.AmTr_v1.0_scaffold00093.32 evm_27.TU.AmTr_v1.0_scaffold00152.29 evm_27.TU.AmTr_v1.0_scaffold00111.130 evm_27.TU.AmTr_v1.0_scaffold00055.65 evm_27.TU.AmTr_v1.0_scaffold00109.146 evm_27.TU.AmTr_v1.0_scaffold00167.13 evm_27.TU.AmTr_v1.0_scaffold00103.26 evm_27.TU.AmTr_v1.0_scaffold00065.131 evm_27.TU.AmTr_v1.0_scaffold00154.40
evm_27.TU.AmTr_v1.0_scaffold00068.35 evm_27.TU.AmTr_v1.0_scaffold00009.52 evm_27.TU.AmTr_v1.0_scaffold00019.153 evm_27.TU.AmTr_v1.0_scaffold00011.152 evm_27.TU.AmTr_v1.0_scaffold00078.144 evm_27.TU.AmTr_v1.0_scaffold00023.174 evm_27.TU.AmTr_v1.0_scaffold00081.30 evm_27.TU.AmTr_v1.0_scaffold00063.55 evm_27.TU.AmTr_v1.0_scaffold00039.27 evm_27.TU.AmTr_v1.0_scaffold00074.49 evm_27.TU.AmTr_v1.0_scaffold00077.144 evm_27.TU.AmTr_v1.0_scaffold00001.491 evm_27.TU.AmTr_v1.0_scaffold00012.133 evm_27.TU.AmTr_v1.0_scaffold00209.6 evm_27.TU.AmTr_v1.0_scaffold00029.73 evm_27.TU.AmTr_v1.0_scaffold00103.115 evm_27.TU.AmTr_v1.0_scaffold00068.76 evm_27.TU.AmTr_v1.0_scaffold00057.82 evm_27.TU.AmTr_v1.0_scaffold00005.177 evm_27.TU.AmTr_v1.0_scaffold00001.402 evm_27.TU.AmTr_v1.0_scaffold00815.1 evm_27.TU.AmTr_v1.0_scaffold00078.93 evm_27.TU.AmTr_v1.0_scaffold00032.51 evm_27.TU.AmTr_v1.0_scaffold00006.324 evm_27.TU.AmTr_v1.0_scaffold00033.173
evm_27.TU.AmTr_v1.0_scaffold01003.1 evm_27.TU.AmTr_v1.0_scaffold00114.9 evm_27.TU.AmTr_v1.0_scaffold00036.125 evm_27.TU.AmTr_v1.0_scaffold00009.396 evm_27.TU.AmTr_v1.0_scaffold00126.43 evm_27.TU.AmTr_v1.0_scaffold00126.18 evm_27.TU.AmTr_v1.0_scaffold00019.355 evm_27.TU.AmTr_v1.0_scaffold00085.87 evm_27.TU.AmTr_v1.0_scaffold00010.262 evm_27.TU.AmTr_v1.0_scaffold00143.19 evm_27.TU.AmTr_v1.0_scaffold00010.79 evm_27.TU.AmTr_v1.0_scaffold00131.92 evm_27.TU.AmTr_v1.0_scaffold00046.64 evm_27.TU.AmTr_v1.0_scaffold00007.144 evm_27.TU.AmTr_v1.0_scaffold00065.145 evm_27.TU.AmTr_v1.0_scaffold00027.72 evm_27.TU.AmTr_v1.0_scaffold00058.107 evm_27.TU.AmTr_v1.0_scaffold00152.35 evm_27.TU.AmTr_v1.0_scaffold00009.167 evm_27.TU.AmTr_v1.0_scaffold00019.243 evm_27.TU.AmTr_v1.0_scaffold00105.58 evm_27.TU.AmTr_v1.0_scaffold00025.70 evm_27.TU.AmTr_v1.0_scaffold00019.365 evm_27.TU.AmTr_v1.0_scaffold00039.21 evm_27.TU.AmTr_v1.0_scaffold02443.1
evm_27.TU.AmTr_v1.0_scaffold00025.231 evm_27.TU.AmTr_v1.0_scaffold00053.177 evm_27.TU.AmTr_v1.0_scaffold00066.259 evm_27.TU.AmTr_v1.0_scaffold00013.143 evm_27.TU.AmTr_v1.0_scaffold00025.375 evm_27.TU.AmTr_v1.0_scaffold00024.13 evm_27.TU.AmTr_v1.0_scaffold00062.48 evm_27.TU.AmTr_v1.0_scaffold00165.41 evm_27.TU.AmTr_v1.0_scaffold00065.33 evm_27.TU.AmTr_v1.0_scaffold00067.49 evm_27.TU.AmTr_v1.0_scaffold00018.22 evm_27.TU.AmTr_v1.0_scaffold00177.32 evm_27.TU.AmTr_v1.0_scaffold00023.235 evm_27.TU.AmTr_v1.0_scaffold00013.100 evm_27.TU.AmTr_v1.0_scaffold00095.21 evm_27.TU.AmTr_v1.0_scaffold00019.206 evm_27.TU.AmTr_v1.0_scaffold00057.143 evm_27.TU.AmTr_v1.0_scaffold00025.214 evm_27.TU.AmTr_v1.0_scaffold00013.199 evm_27.TU.AmTr_v1.0_scaffold00050.62 evm_27.TU.AmTr_v1.0_scaffold00057.53 evm_27.TU.AmTr_v1.0_scaffold00045.98 evm_27.TU.AmTr_v1.0_scaffold00149.22 evm_27.TU.AmTr_v1.0_scaffold00163.9 evm_27.TU.AmTr_v1.0_scaffold00009.103
evm_27.TU.AmTr_v1.0_scaffold00041.71 evm_27.TU.AmTr_v1.0_scaffold00007.295 evm_27.TU.AmTr_v1.0_scaffold00074.85 evm_27.TU.AmTr_v1.0_scaffold00006.106 evm_27.TU.AmTr_v1.0_scaffold00059.171 evm_27.TU.AmTr_v1.0_scaffold00029.226 evm_27.TU.AmTr_v1.0_scaffold00029.306 evm_27.TU.AmTr_v1.0_scaffold00155.65 evm_27.TU.AmTr_v1.0_scaffold00048.54 evm_27.TU.AmTr_v1.0_scaffold00032.59 evm_27.TU.AmTr_v1.0_scaffold00049.161 evm_27.TU.AmTr_v1.0_scaffold00002.22 evm_27.TU.AmTr_v1.0_scaffold00175.25 evm_27.TU.AmTr_v1.0_scaffold00068.23 evm_27.TU.AmTr_v1.0_scaffold03254.1 evm_27.TU.AmTr_v1.0_scaffold00079.52 evm_27.TU.AmTr_v1.0_scaffold00010.34 evm_27.TU.AmTr_v1.0_scaffold00038.73 evm_27.TU.AmTr_v1.0_scaffold00026.52 evm_27.TU.AmTr_v1.0_scaffold00071.147 evm_27.TU.AmTr_v1.0_scaffold00114.69 evm_27.TU.AmTr_v1.0_scaffold00062.20 evm_27.TU.AmTr_v1.0_scaffold00003.241 evm_27.TU.AmTr_v1.0_scaffold00092.112 evm_27.TU.AmTr_v1.0_scaffold00061.52
evm_27.TU.AmTr_v1.0_scaffold01637.1 evm_27.TU.AmTr_v1.0_scaffold00059.180 evm_27.TU.AmTr_v1.0_scaffold00040.78 evm_27.TU.AmTr_v1.0_scaffold00023.20 evm_27.TU.AmTr_v1.0_scaffold00102.54 evm_27.TU.AmTr_v1.0_scaffold00039.227 evm_27.TU.AmTr_v1.0_scaffold00005.43 evm_27.TU.AmTr_v1.0_scaffold00067.40 evm_27.TU.AmTr_v1.0_scaffold00044.54 evm_27.TU.AmTr_v1.0_scaffold00077.124 evm_27.TU.AmTr_v1.0_scaffold00002.427 evm_27.TU.AmTr_v1.0_scaffold00154.11 evm_27.TU.AmTr_v1.0_scaffold00011.34 evm_27.TU.AmTr_v1.0_scaffold00086.89 evm_27.TU.AmTr_v1.0_scaffold00016.196 evm_27.TU.AmTr_v1.0_scaffold00025.36 evm_27.TU.AmTr_v1.0_scaffold00059.130 evm_27.TU.AmTr_v1.0_scaffold00020.5 evm_27.TU.AmTr_v1.0_scaffold00009.71 evm_27.TU.AmTr_v1.0_scaffold00120.47 evm_27.TU.AmTr_v1.0_scaffold00058.125 evm_27.TU.AmTr_v1.0_scaffold00007.278 evm_27.TU.AmTr_v1.0_scaffold00023.23 evm_27.TU.AmTr_v1.0_scaffold00135.65 evm_27.TU.AmTr_v1.0_scaffold00106.125
evm_27.TU.AmTr_v1.0_scaffold00009.202 evm_27.TU.AmTr_v1.0_scaffold00011.220 evm_27.TU.AmTr_v1.0_scaffold00021.286 evm_27.TU.AmTr_v1.0_scaffold00024.80 evm_27.TU.AmTr_v1.0_scaffold00007.399 evm_27.TU.AmTr_v1.0_scaffold00032.95 evm_27.TU.AmTr_v1.0_scaffold00067.210 evm_27.TU.AmTr_v1.0_scaffold00033.256 evm_27.TU.AmTr_v1.0_scaffold00077.106 evm_27.TU.AmTr_v1.0_scaffold00006.267 evm_27.TU.AmTr_v1.0_scaffold00024.302 evm_27.TU.AmTr_v1.0_scaffold00129.85 evm_27.TU.AmTr_v1.0_scaffold00061.267 evm_27.TU.AmTr_v1.0_scaffold00119.117 evm_27.TU.AmTr_v1.0_scaffold03462.1 evm_27.TU.AmTr_v1.0_scaffold00150.25 evm_27.TU.AmTr_v1.0_scaffold00052.14 evm_27.TU.AmTr_v1.0_scaffold00045.309 evm_27.TU.AmTr_v1.0_scaffold03610.1 evm_27.TU.AmTr_v1.0_scaffold00111.13 evm_27.TU.AmTr_v1.0_scaffold00038.80 evm_27.TU.AmTr_v1.0_scaffold00125.29 evm_27.TU.AmTr_v1.0_scaffold01171.1 evm_27.TU.AmTr_v1.0_scaffold00036.19 evm_27.TU.AmTr_v1.0_scaffold00002.489
evm_27.TU.AmTr_v1.0_scaffold00030.4 evm_27.TU.AmTr_v1.0_scaffold00056.162 evm_27.TU.AmTr_v1.0_scaffold00009.299 evm_27.TU.AmTr_v1.0_scaffold00013.96 evm_27.TU.AmTr_v1.0_scaffold00047.9 evm_27.TU.AmTr_v1.0_scaffold00016.318 evm_27.TU.AmTr_v1.0_scaffold00067.216 evm_27.TU.AmTr_v1.0_scaffold00040.255 evm_27.TU.AmTr_v1.0_scaffold00135.38 evm_27.TU.AmTr_v1.0_scaffold00001.156 evm_27.TU.AmTr_v1.0_scaffold00006.85 evm_27.TU.AmTr_v1.0_scaffold00026.81 evm_27.TU.AmTr_v1.0_scaffold00047.104 evm_27.TU.AmTr_v1.0_scaffold00076.22 evm_27.TU.AmTr_v1.0_scaffold00116.48 evm_27.TU.AmTr_v1.0_scaffold00047.48 evm_27.TU.AmTr_v1.0_scaffold00022.216 evm_27.TU.AmTr_v1.0_scaffold00110.18 evm_27.TU.AmTr_v1.0_scaffold00136.9 evm_27.TU.AmTr_v1.0_scaffold00110.51 evm_27.TU.AmTr_v1.0_scaffold00045.240 evm_27.TU.AmTr_v1.0_scaffold00029.240 evm_27.TU.AmTr_v1.0_scaffold00023.48 evm_27.TU.AmTr_v1.0_scaffold00018.38 evm_27.TU.AmTr_v1.0_scaffold00029.178
evm_27.TU.AmTr_v1.0_scaffold00025.364 evm_27.TU.AmTr_v1.0_scaffold01729.2 evm_27.TU.AmTr_v1.0_scaffold00129.48 evm_27.TU.AmTr_v1.0_scaffold00010.458 evm_27.TU.AmTr_v1.0_scaffold00148.57 evm_27.TU.AmTr_v1.0_scaffold00070.35 evm_27.TU.AmTr_v1.0_scaffold00068.112 evm_27.TU.AmTr_v1.0_scaffold00092.38 evm_27.TU.AmTr_v1.0_scaffold00029.102 evm_27.TU.AmTr_v1.0_scaffold00007.10 evm_27.TU.AmTr_v1.0_scaffold00079.54 evm_27.TU.AmTr_v1.0_scaffold00003.60 evm_27.TU.AmTr_v1.0_scaffold00040.126 evm_27.TU.AmTr_v1.0_scaffold00002.646 evm_27.TU.AmTr_v1.0_scaffold00057.224 evm_27.TU.AmTr_v1.0_scaffold00045.226 evm_27.TU.AmTr_v1.0_scaffold00023.191 evm_27.TU.AmTr_v1.0_scaffold00021.152 evm_27.TU.AmTr_v1.0_scaffold00033.105 evm_27.TU.AmTr_v1.0_scaffold00173.3 evm_27.TU.AmTr_v1.0_scaffold00101.101 evm_27.TU.AmTr_v1.0_scaffold00049.49 evm_27.TU.AmTr_v1.0_scaffold00114.52 evm_27.TU.AmTr_v1.0_scaffold00018.12 evm_27.TU.AmTr_v1.0_scaffold00100.12
evm_27.TU.AmTr_v1.0_scaffold00019.48 evm_27.TU.AmTr_v1.0_scaffold00006.142 evm_27.TU.AmTr_v1.0_scaffold00107.32 evm_27.TU.AmTr_v1.0_scaffold00040.261 evm_27.TU.AmTr_v1.0_scaffold00069.158 evm_27.TU.AmTr_v1.0_scaffold00034.95 evm_27.TU.AmTr_v1.0_scaffold00002.140 evm_27.TU.AmTr_v1.0_scaffold00101.76 evm_27.TU.AmTr_v1.0_scaffold00109.88 evm_27.TU.AmTr_v1.0_scaffold00026.114 evm_27.TU.AmTr_v1.0_scaffold00007.135 evm_27.TU.AmTr_v1.0_scaffold00059.89 evm_27.TU.AmTr_v1.0_scaffold00040.210 evm_27.TU.AmTr_v1.0_scaffold00068.117 evm_27.TU.AmTr_v1.0_scaffold00010.356 evm_27.TU.AmTr_v1.0_scaffold00005.242 evm_27.TU.AmTr_v1.0_scaffold00009.411 evm_27.TU.AmTr_v1.0_scaffold00107.34 evm_27.TU.AmTr_v1.0_scaffold00025.164 evm_27.TU.AmTr_v1.0_scaffold00109.120 evm_27.TU.AmTr_v1.0_scaffold00109.159 evm_27.TU.AmTr_v1.0_scaffold00061.4 evm_27.TU.AmTr_v1.0_scaffold00024.137 evm_27.TU.AmTr_v1.0_scaffold00068.100 evm_27.TU.AmTr_v1.0_scaffold00019.234
evm_27.TU.AmTr_v1.0_scaffold00005.143 evm_27.TU.AmTr_v1.0_scaffold00008.50 evm_27.TU.AmTr_v1.0_scaffold00077.31 evm_27.TU.AmTr_v1.0_scaffold00024.182 evm_27.TU.AmTr_v1.0_scaffold00072.38 evm_27.TU.AmTr_v1.0_scaffold00019.238 evm_27.TU.AmTr_v1.0_scaffold00078.79 evm_27.TU.AmTr_v1.0_scaffold00045.153 evm_27.TU.AmTr_v1.0_scaffold00010.127 evm_27.TU.AmTr_v1.0_scaffold00049.220 evm_27.TU.AmTr_v1.0_scaffold00658.1 evm_27.TU.AmTr_v1.0_scaffold00011.16 evm_27.TU.AmTr_v1.0_scaffold00059.157 evm_27.TU.AmTr_v1.0_scaffold00048.189 evm_27.TU.AmTr_v1.0_scaffold00026.124 evm_27.TU.AmTr_v1.0_scaffold00025.350 evm_27.TU.AmTr_v1.0_scaffold00029.357 evm_27.TU.AmTr_v1.0_scaffold00044.223 evm_27.TU.AmTr_v1.0_scaffold00106.132 evm_27.TU.AmTr_v1.0_scaffold00159.14 evm_27.TU.AmTr_v1.0_scaffold00206.9 evm_27.TU.AmTr_v1.0_scaffold00085.32 evm_27.TU.AmTr_v1.0_scaffold00009.174 evm_27.TU.AmTr_v1.0_scaffold00011.91 evm_27.TU.AmTr_v1.0_scaffold00069.63
evm_27.TU.AmTr_v1.0_scaffold00064.40 evm_27.TU.AmTr_v1.0_scaffold00023.30 evm_27.TU.AmTr_v1.0_scaffold00048.104 evm_27.TU.AmTr_v1.0_scaffold00022.203 evm_27.TU.AmTr_v1.0_scaffold00205.1 evm_27.TU.AmTr_v1.0_scaffold00038.15 evm_27.TU.AmTr_v1.0_scaffold00021.98 evm_27.TU.AmTr_v1.0_scaffold00037.60 evm_27.TU.AmTr_v1.0_scaffold00012.126 evm_27.TU.AmTr_v1.0_scaffold00002.520 evm_27.TU.AmTr_v1.0_scaffold00026.135 evm_27.TU.AmTr_v1.0_scaffold00835.1 evm_27.TU.AmTr_v1.0_scaffold00023.94 evm_27.TU.AmTr_v1.0_scaffold00025.288 evm_27.TU.AmTr_v1.0_scaffold00078.173 evm_27.TU.AmTr_v1.0_scaffold00078.94 evm_27.TU.AmTr_v1.0_scaffold00023.221 evm_27.TU.AmTr_v1.0_scaffold00018.27 evm_27.TU.AmTr_v1.0_scaffold00024.204 evm_27.TU.AmTr_v1.0_scaffold00002.151 evm_27.TU.AmTr_v1.0_scaffold00140.43 evm_27.TU.AmTr_v1.0_scaffold00224.8 evm_27.TU.AmTr_v1.0_scaffold00154.33 evm_27.TU.AmTr_v1.0_scaffold00109.49 evm_27.TU.AmTr_v1.0_scaffold00054.33
evm_27.TU.AmTr_v1.0_scaffold00110.98 evm_27.TU.AmTr_v1.0_scaffold00062.124 evm_27.TU.AmTr_v1.0_scaffold00038.230 evm_27.TU.AmTr_v1.0_scaffold00025.341 evm_27.TU.AmTr_v1.0_scaffold00155.16 evm_27.TU.AmTr_v1.0_scaffold00006.188 evm_27.TU.AmTr_v1.0_scaffold00017.68 evm_27.TU.AmTr_v1.0_scaffold00349.1 evm_27.TU.AmTr_v1.0_scaffold00007.145 evm_27.TU.AmTr_v1.0_scaffold00089.32 evm_27.TU.AmTr_v1.0_scaffold00010.37 evm_27.TU.AmTr_v1.0_scaffold00106.113 evm_27.TU.AmTr_v1.0_scaffold00056.158 evm_27.TU.AmTr_v1.0_scaffold00002.613 evm_27.TU.AmTr_v1.0_scaffold00058.119 evm_27.TU.AmTr_v1.0_scaffold00033.171 evm_27.TU.AmTr_v1.0_scaffold00001.240 evm_27.TU.AmTr_v1.0_scaffold00164.37 evm_27.TU.AmTr_v1.0_scaffold00037.158 evm_27.TU.AmTr_v1.0_scaffold00144.47 evm_27.TU.AmTr_v1.0_scaffold00008.8 evm_27.TU.AmTr_v1.0_scaffold00151.16 evm_27.TU.AmTr_v1.0_scaffold00041.15 evm_27.TU.AmTr_v1.0_scaffold00001.438 evm_27.TU.AmTr_v1.0_scaffold00026.79
evm_27.TU.AmTr_v1.0_scaffold00060.3 evm_27.TU.AmTr_v1.0_scaffold00019.178 evm_27.TU.AmTr_v1.0_scaffold00010.537 evm_27.TU.AmTr_v1.0_scaffold00007.244 evm_27.TU.AmTr_v1.0_scaffold00040.140 evm_27.TU.AmTr_v1.0_scaffold00041.162 evm_27.TU.AmTr_v1.0_scaffold00008.217 evm_27.TU.AmTr_v1.0_scaffold00003.267 evm_27.TU.AmTr_v1.0_scaffold00019.16 evm_27.TU.AmTr_v1.0_scaffold00159.20 evm_27.TU.AmTr_v1.0_scaffold00079.61 evm_27.TU.AmTr_v1.0_scaffold00026.43 evm_27.TU.AmTr_v1.0_scaffold00059.238 evm_27.TU.AmTr_v1.0_scaffold00106.54 evm_27.TU.AmTr_v1.0_scaffold00045.250 evm_27.TU.AmTr_v1.0_scaffold00089.40 evm_27.TU.AmTr_v1.0_scaffold00156.41 evm_27.TU.AmTr_v1.0_scaffold00033.241 evm_27.TU.AmTr_v1.0_scaffold00001.335 evm_27.TU.AmTr_v1.0_scaffold00017.30 evm_27.TU.AmTr_v1.0_scaffold00036.193 evm_27.TU.AmTr_v1.0_scaffold00122.34 evm_27.TU.AmTr_v1.0_scaffold00047.178 evm_27.TU.AmTr_v1.0_scaffold00061.270 evm_27.TU.AmTr_v1.0_scaffold02362.1
evm_27.TU.AmTr_v1.0_scaffold00024.66 evm_27.TU.AmTr_v1.0_scaffold00067.80 evm_27.TU.AmTr_v1.0_scaffold00002.624 evm_27.TU.AmTr_v1.0_scaffold00071.61 evm_27.TU.AmTr_v1.0_scaffold00059.67 evm_27.TU.AmTr_v1.0_scaffold00038.70 evm_27.TU.AmTr_v1.0_scaffold00055.88 evm_27.TU.AmTr_v1.0_scaffold00107.5 evm_27.TU.AmTr_v1.0_scaffold00061.279 evm_27.TU.AmTr_v1.0_scaffold00045.133 evm_27.TU.AmTr_v1.0_scaffold00033.88 evm_27.TU.AmTr_v1.0_scaffold00119.48 evm_27.TU.AmTr_v1.0_scaffold00059.133 evm_27.TU.AmTr_v1.0_scaffold00053.43 evm_27.TU.AmTr_v1.0_scaffold00029.365 evm_27.TU.AmTr_v1.0_scaffold00051.16 evm_27.TU.AmTr_v1.0_scaffold00060.110 evm_27.TU.AmTr_v1.0_scaffold00007.233 evm_27.TU.AmTr_v1.0_scaffold00026.26 evm_27.TU.AmTr_v1.0_scaffold00091.27 evm_27.TU.AmTr_v1.0_scaffold00070.102 evm_27.TU.AmTr_v1.0_scaffold00073.20 evm_27.TU.AmTr_v1.0_scaffold00203.6 evm_27.TU.AmTr_v1.0_scaffold00148.62 evm_27.TU.AmTr_v1.0_scaffold00049.181
evm_27.TU.AmTr_v1.0_scaffold00045.330 evm_27.TU.AmTr_v1.0_scaffold00097.34 evm_27.TU.AmTr_v1.0_scaffold00090.108 evm_27.TU.AmTr_v1.0_scaffold00003.92 evm_27.TU.AmTr_v1.0_scaffold00038.209 evm_27.TU.AmTr_v1.0_scaffold00061.69 evm_27.TU.AmTr_v1.0_scaffold00016.317 evm_27.TU.AmTr_v1.0_scaffold00199.9 evm_27.TU.AmTr_v1.0_scaffold00068.99 evm_27.TU.AmTr_v1.0_scaffold00045.92 evm_27.TU.AmTr_v1.0_scaffold00024.267 evm_27.TU.AmTr_v1.0_scaffold00097.51 evm_27.TU.AmTr_v1.0_scaffold00035.65 evm_27.TU.AmTr_v1.0_scaffold00007.186 evm_27.TU.AmTr_v1.0_scaffold00146.16 evm_27.TU.AmTr_v1.0_scaffold00052.57 evm_27.TU.AmTr_v1.0_scaffold00004.7 evm_27.TU.AmTr_v1.0_scaffold00099.156 evm_27.TU.AmTr_v1.0_scaffold00077.142 evm_27.TU.AmTr_v1.0_scaffold00148.16 evm_27.TU.AmTr_v1.0_scaffold00027.53 evm_27.TU.AmTr_v1.0_scaffold00066.34 evm_27.TU.AmTr_v1.0_scaffold00112.11 evm_27.TU.AmTr_v1.0_scaffold00067.24 evm_27.TU.AmTr_v1.0_scaffold00096.80
evm_27.TU.AmTr_v1.0_scaffold03326.1 evm_27.TU.AmTr_v1.0_scaffold00082.42 evm_27.TU.AmTr_v1.0_scaffold00141.42 evm_27.TU.AmTr_v1.0_scaffold00021.195 evm_27.TU.AmTr_v1.0_scaffold00008.52 evm_27.TU.AmTr_v1.0_scaffold00009.356 evm_27.TU.AmTr_v1.0_scaffold00054.29 evm_27.TU.AmTr_v1.0_scaffold00022.221 evm_27.TU.AmTr_v1.0_scaffold00006.146 evm_27.TU.AmTr_v1.0_scaffold00058.214 evm_27.TU.AmTr_v1.0_scaffold00017.78 evm_27.TU.AmTr_v1.0_scaffold00045.340 evm_27.TU.AmTr_v1.0_scaffold00095.90 evm_27.TU.AmTr_v1.0_scaffold00022.19 evm_27.TU.AmTr_v1.0_scaffold00041.113 evm_27.TU.AmTr_v1.0_scaffold00058.173 evm_27.TU.AmTr_v1.0_scaffold00108.28 evm_27.TU.AmTr_v1.0_scaffold00033.260 evm_27.TU.AmTr_v1.0_scaffold00029.223 evm_27.TU.AmTr_v1.0_scaffold00103.52 evm_27.TU.AmTr_v1.0_scaffold00046.86 evm_27.TU.AmTr_v1.0_scaffold00002.657 evm_27.TU.AmTr_v1.0_scaffold00055.122 evm_27.TU.AmTr_v1.0_scaffold00148.30 evm_27.TU.AmTr_v1.0_scaffold00019.127
evm_27.TU.AmTr_v1.0_scaffold00001.576 evm_27.TU.AmTr_v1.0_scaffold00048.185 evm_27.TU.AmTr_v1.0_scaffold00013.230 evm_27.TU.AmTr_v1.0_scaffold00129.53 evm_27.TU.AmTr_v1.0_scaffold00148.50 evm_27.TU.AmTr_v1.0_scaffold00022.127 evm_27.TU.AmTr_v1.0_scaffold00033.213 evm_27.TU.AmTr_v1.0_scaffold00009.107 evm_27.TU.AmTr_v1.0_scaffold00067.124 evm_27.TU.AmTr_v1.0_scaffold00021.109 evm_27.TU.AmTr_v1.0_scaffold00155.60 evm_27.TU.AmTr_v1.0_scaffold00003.247 evm_27.TU.AmTr_v1.0_scaffold00012.291 evm_27.TU.AmTr_v1.0_scaffold00036.41 evm_27.TU.AmTr_v1.0_scaffold00032.70 evm_27.TU.AmTr_v1.0_scaffold00002.262 evm_27.TU.AmTr_v1.0_scaffold00024.36 evm_27.TU.AmTr_v1.0_scaffold00072.113 evm_27.TU.AmTr_v1.0_scaffold00012.67 evm_27.TU.AmTr_v1.0_scaffold00057.269 evm_27.TU.AmTr_v1.0_scaffold00101.123 evm_27.TU.AmTr_v1.0_scaffold00114.21 evm_27.TU.AmTr_v1.0_scaffold00061.207 evm_27.TU.AmTr_v1.0_scaffold00040.214 evm_27.TU.AmTr_v1.0_scaffold00061.95
evm_27.TU.AmTr_v1.0_scaffold00018.103 evm_27.TU.AmTr_v1.0_scaffold00120.5 evm_27.TU.AmTr_v1.0_scaffold00034.119 evm_27.TU.AmTr_v1.0_scaffold00068.144 evm_27.TU.AmTr_v1.0_scaffold00110.112 evm_27.TU.AmTr_v1.0_scaffold00013.58 evm_27.TU.AmTr_v1.0_scaffold00009.197 evm_27.TU.AmTr_v1.0_scaffold00095.119 evm_27.TU.AmTr_v1.0_scaffold00042.51 evm_27.TU.AmTr_v1.0_scaffold00066.163 evm_27.TU.AmTr_v1.0_scaffold00161.14 evm_27.TU.AmTr_v1.0_scaffold00039.87 evm_27.TU.AmTr_v1.0_scaffold00016.362 evm_27.TU.AmTr_v1.0_scaffold00027.141 evm_27.TU.AmTr_v1.0_scaffold00071.178 evm_27.TU.AmTr_v1.0_scaffold00119.69 evm_27.TU.AmTr_v1.0_scaffold00096.115 evm_27.TU.AmTr_v1.0_scaffold00119.81 evm_27.TU.AmTr_v1.0_scaffold00029.253 evm_27.TU.AmTr_v1.0_scaffold00017.106 evm_27.TU.AmTr_v1.0_scaffold00066.52 evm_27.TU.AmTr_v1.0_scaffold00033.31 evm_27.TU.AmTr_v1.0_scaffold00002.494 evm_27.TU.AmTr_v1.0_scaffold00023.58 evm_27.TU.AmTr_v1.0_scaffold00039.5
evm_27.TU.AmTr_v1.0_scaffold00140.51 evm_27.TU.AmTr_v1.0_scaffold00109.115 evm_27.TU.AmTr_v1.0_scaffold00005.228 evm_27.TU.AmTr_v1.0_scaffold00557.1 evm_27.TU.AmTr_v1.0_scaffold00068.31 evm_27.TU.AmTr_v1.0_scaffold00033.39 evm_27.TU.AmTr_v1.0_scaffold00083.8 evm_27.TU.AmTr_v1.0_scaffold00135.39 evm_27.TU.AmTr_v1.0_scaffold00003.399 evm_27.TU.AmTr_v1.0_scaffold00190.5 evm_27.TU.AmTr_v1.0_scaffold00095.4 evm_27.TU.AmTr_v1.0_scaffold00011.198 evm_27.TU.AmTr_v1.0_scaffold00071.90 evm_27.TU.AmTr_v1.0_scaffold00004.59 evm_27.TU.AmTr_v1.0_scaffold00032.174 evm_27.TU.AmTr_v1.0_scaffold00068.2 evm_27.TU.AmTr_v1.0_scaffold00016.88 evm_27.TU.AmTr_v1.0_scaffold00108.7 evm_27.TU.AmTr_v1.0_scaffold00039.168 evm_27.TU.AmTr_v1.0_scaffold00026.32 evm_27.TU.AmTr_v1.0_scaffold00001.249 evm_27.TU.AmTr_v1.0_scaffold00009.117 evm_27.TU.AmTr_v1.0_scaffold00045.277 evm_27.TU.AmTr_v1.0_scaffold00003.303 evm_27.TU.AmTr_v1.0_scaffold00025.243
evm_27.TU.AmTr_v1.0_scaffold00009.323 evm_27.TU.AmTr_v1.0_scaffold00005.182 evm_27.TU.AmTr_v1.0_scaffold00030.28 evm_27.TU.AmTr_v1.0_scaffold00066.110 evm_27.TU.AmTr_v1.0_scaffold00060.105 evm_27.TU.AmTr_v1.0_scaffold00019.256 evm_27.TU.AmTr_v1.0_scaffold00099.11 evm_27.TU.AmTr_v1.0_scaffold00091.56 evm_27.TU.AmTr_v1.0_scaffold00057.16 evm_27.TU.AmTr_v1.0_scaffold00053.108 evm_27.TU.AmTr_v1.0_scaffold00102.48 evm_27.TU.AmTr_v1.0_scaffold00077.170 evm_27.TU.AmTr_v1.0_scaffold00106.124 evm_27.TU.AmTr_v1.0_scaffold00041.41 evm_27.TU.AmTr_v1.0_scaffold00355.1 evm_27.TU.AmTr_v1.0_scaffold00086.7 evm_27.TU.AmTr_v1.0_scaffold00010.161 evm_27.TU.AmTr_v1.0_scaffold00022.210 evm_27.TU.AmTr_v1.0_scaffold00054.60 evm_27.TU.AmTr_v1.0_scaffold00065.180 evm_27.TU.AmTr_v1.0_scaffold00154.44 evm_27.TU.AmTr_v1.0_scaffold00108.39 evm_27.TU.AmTr_v1.0_scaffold04308.1 evm_27.TU.AmTr_v1.0_scaffold00046.178 evm_27.TU.AmTr_v1.0_scaffold00044.91
evm_27.TU.AmTr_v1.0_scaffold04872.1 evm_27.TU.AmTr_v1.0_scaffold00032.34 evm_27.TU.AmTr_v1.0_scaffold00148.22 evm_27.TU.AmTr_v1.0_scaffold00095.6 evm_27.TU.AmTr_v1.0_scaffold00029.59 evm_27.TU.AmTr_v1.0_scaffold00036.52 evm_27.TU.AmTr_v1.0_scaffold00090.62 evm_27.TU.AmTr_v1.0_scaffold00058.162 evm_27.TU.AmTr_v1.0_scaffold00103.110 evm_27.TU.AmTr_v1.0_scaffold00024.192 evm_27.TU.AmTr_v1.0_scaffold00154.51 evm_27.TU.AmTr_v1.0_scaffold00057.62 evm_27.TU.AmTr_v1.0_scaffold00001.498 evm_27.TU.AmTr_v1.0_scaffold00049.113 evm_27.TU.AmTr_v1.0_scaffold00001.49 evm_27.TU.AmTr_v1.0_scaffold00024.288 evm_27.TU.AmTr_v1.0_scaffold00007.9 evm_27.TU.AmTr_v1.0_scaffold00124.24 evm_27.TU.AmTr_v1.0_scaffold00012.117 evm_27.TU.AmTr_v1.0_scaffold00033.199 evm_27.TU.AmTr_v1.0_scaffold00135.21 evm_27.TU.AmTr_v1.0_scaffold00137.18 evm_27.TU.AmTr_v1.0_scaffold00045.333 evm_27.TU.AmTr_v1.0_scaffold00029.87 evm_27.TU.AmTr_v1.0_scaffold00007.42
